methyl indole-3-acetate interconversion

Organism: Cicer arietinum ICC4958
Source: Carietinum_icc4958Cyc enzyme list, placed on PMN pathways by enzyme name (computationally predicted pathway/genome database)

Identifier: PWY-6303
Synonyms: MeIAA interconversion; Methyl IAA biosynthesis
Pathway class: Auxin Biosynthesis; Metabolite Interconversion
Linked pathways: (indol-3-yl)acetate -> indole-3-acetate biosynthesis II
Evidence in the reference record: experimental
References: PMID 16169896, 18467465

Summary (from the reference record of this pathway):
Indole-3-acetic acid (IAA) is an abundant form of the potent phytohormone auxin. It affects many aspects of plant growth and development and also participates in responses to biotic and abiotic stimuli [PMID 15749753, 18541211]. IAA can be conjugated to a number of small molecules, including sugars and amino acids and it can be modified with additional functional groups, including a methyl group. All of these additions, including methylation, can affect the biological activity and biochemical properties of this important hormone [PMID 15749753]. The biological relevance of methyl IAA (MeIAA) is still under investigation. The addition of a methyl group to IAA converts it from an acid to a nonpolar compound and should enable it to cross membranes more easily. [PMID 18467465]. Some experiments suggest that MeIAA is an inactive form of IAA [PMID 18467465]. On the other hand, several studies have shown that the exogenous application of MeIAA can cause auxin-like phenotypic changes in plants, and, in some cases, the phenotypes are even stronger than when IAA is applied directly [PMID 16169896, 17926040]. Therefore, if MeIAA is inactive, this suggests that plants must have adequate levels of MeIAA methylesterase activity to convert exogenously applied MeIAA to IAA. Endogenous MeIAA, like methyl salicylate [PMID 17916738], may be a transport form of the hormone that is moved from its site of production to a site of auxin activity and then transformed into active IAA by methylesterases [PMID 18467465]. MeIAA is difficult to detect in plants [PMID 16169896, 18467465], and this compound only accumulates at very low levels in Arabidopsis [PMID 18367217] however it has been observed in a number of plant species (catalogued in KNApSAcK). In addition, the phenotypic effects caused by changes the levels of IAMT or MES activity in plants argue that this pathway is important for normal plant growth and development [PMID 16169896, 18467465]. Additional work will be needed to clarify the biological role of MeIAA and to identify the taxonomic distribution of this pathway that can reversibly methylate an important regulator of plant growth, development, and environmental response. Please note: Neither MeIAA nor MeIAA methylesterase activity have been experimentally verified in Populus trichocarpa or Picea glauca even though both have active IAA methyltransferases [PMID 17499822, 19369216]. However, it seems likely that the back reaction occurs. Notably, Populus trichocarpa and other Picea species do have predicted proteins with high similarity to the MeIAA methylesterase from Arabidopsis.

Steps:
1. S-adenosyl-L-methionine + (indol-3-yl)acetate => methyl (indol-3-yl)acetate + S-adenosyl-L-homocysteine (EC 2.1.1.278; RXN-9825)
   enzyme: indole-3-acetate carboxyl methyltransferase, encoded by Ca_12097, Ca_12518
   follows step 2
2. methyl (indol-3-yl)acetate + H2O => H+ + (indol-3-yl)acetate + methanol (EC 3.1.1.1; RXN-10711)
   no enzyme is linked to this step in the database

Genes (2): Ca_12097, Ca_12518
